Pathway: Xylene degradation - Amycolatopsis keratiniphila
KEGG pathway aoi00622
Organism: Amycolatopsis keratiniphila (Prokaryotes > Bacteria > Actinomycetota > Amycolatopsis)
Genes are placed on KEGG's reference pathway by orthology. The organism may not use every step.
Class: Metabolism > Xenobiotics biodegradation and metabolism

[Reactions]
  p-Tolualdehyde => Toluate. p-Tolualdehyde + NADP+ + H2O <=> Toluate + NADPH + H+ (R05289, EC 1.2.1.28). Catalysed by benzaldehyde dehydrogenase (NAD): xylC (AORI_0924).
  2-Methylbenzaldehyde => o-Toluate. 2-Methylbenzaldehyde + NADP+ + H2O <=> o-Toluate + NADPH + H+ (R05663, EC 1.2.1.28). Catalysed by benzaldehyde dehydrogenase (NAD): xylC.
  3-Methylbenzaldehyde => m-Methylbenzoate. 3-Methylbenzaldehyde + NADP+ + H2O <=> m-Methylbenzoate + NADPH + H+ (R05664, EC 1.2.1.28). Catalysed by benzaldehyde dehydrogenase (NAD): xylC.
  2-Hydroxy-2,4-pentadienoate => 4-Hydroxy-2-oxopentanoate. 2-Hydroxy-2,4-pentadienoate + H2O <=> 4-Hydroxy-2-oxopentanoate (R02601, EC 4.2.1.80). Catalysed by 2-keto-4-pentenoate hydratase: mhpD (AORI_7402).
  4-Hydroxy-2-oxopentanoate => Pyruvate + Acetaldehyde. Acetaldehyde + Pyruvate <=> 4-Hydroxy-2-oxopentanoate (R00750, EC 4.1.3.39). Catalysed by 4-hydroxy 2-oxovalerate aldolase: mhpE (AORI_3691).
  Acetaldehyde <=> Acetyl-CoA. Acetaldehyde + CoA + NAD+ <=> Acetyl-CoA + NADH + H+ (R00228, EC 1.2.1.10). Catalysed by acetaldehyde dehydrogenase: mhpF (AORI_3690).
  2-Hydroxy-5-methyl-cis,cis-muconate <=> 2-Oxo-5-methyl-cis-muconate (R05389, EC 5.3.2.6). Catalysed by 4-oxalocrotonate tautomerase: AORI_7640.
  2-Oxo-5-methyl-cis-muconate => 2-Hydroxy-cis-hex-2,4-dienoate. 2-Oxo-5-methyl-cis-muconate <=> 2-Hydroxy-cis-hex-2,4-dienoate + CO2 (R05374, EC 4.1.1.77). Catalysed by 2-oxo-3-hexenedioate decarboxylase: AORI_7401.
